Organism: Eucalyptus grandis
Source: MapMan bin assignment (PLAZA 5.0)

Genes assigned to this bin (1):
- LOC104440775 (ribonuclease P protein subunit p29)

MapMan bin: RNA processing > ribonuclease activities > RNA-dependent RNase P complex > component RPP29/POP4
Identifier: 16.6.3.4
Parent bin: RNA processing > ribonuclease activities > RNA-dependent RNase P complex
